Organism: Oryza sativa ssp. indica
Source: MapMan bin assignment (PLAZA 5.0)

Chloroplast (42):
OsR498G0100183300.01, OsR498G0100268500.01, OsR498G0100813800.01, OsR498G0101060600.01, OsR498G0102260500.01, OsR498G0203091300.01, OsR498G0204298500.01, OsR498G0305546200.01, OsR498G0305653700.01, OsR498G0306612400.01, OsR498G0306903200.01, OsR498G0307329700.01, OsR498G0307356900.01, OsR498G0307375900.01, OsR498G0408011600.01, OsR498G0408623000.01, OsR498G0408726600.01, OsR498G0509747600.01, OsR498G0510790200.01, OsR498G0611848000.01, OsR498G0613036700.01, OsR498G0613074000.01, OsR498G0714024700.01, OsR498G0714446500.01, OsR498G0714597800.01,
OsR498G0714804800.01, OsR498G0816028300.01, OsR498G0816151600.01, OsR498G0816548500.01, OsR498G0917582300.01, OsR498G0917791500.01, OsR498G0917974100.01, OsR498G1017994000.01, OsR498G1018961200.01, OsR498G1018962600.01, OsR498G1019141200.01, OsR498G1119324200.01, OsR498G1119434700.01, OsR498G1119435100.01, OsR498G1119553300.01, OsR498G1120407400.01, OsR498G1221087100.01

Mitochondrion (34):
OsR498G0102742400.01, OsR498G0102593500.01, OsR498G1019058300.01, OsR498G0509588400.01, OsR498G0713674800.01, OsR498G1119292200.01, OsR498G0307140500.01, OsR498G0203861100.01, OsR498G0204501000.01, OsR498G0100203600.01, OsR498G0511173100.01, OsR498G0305116400.01, OsR498G0305752600.01, OsR498G0305121100.01, OsR498G0204797900.01, OsR498G0713391800.01, OsR498G0714086600.01, OsR498G0204538000.01, OsR498G0511020800.01, OsR498G1220798600.01, OsR498G0100654200.01, OsR498G0409089600.01, OsR498G0611686700.01, OsR498G1221911300.01, OsR498G1018912900.01,
OsR498G0307301400.01, OsR498G0202903900.01, OsR498G0305595600.01, OsR498G0204655300.01, OsR498G0306207300.01, OsR498G0916906100.01, OsR498G1221924900.01, OsR498G0305852100.01, OsR498G0714723800.01

Endoplasmic reticulum (20):
OsR498G0815774200.01, OsR498G1119281000.01, OsR498G0203632400.01, OsR498G0917816000.01, OsR498G0408012900.01, OsR498G0101352700.01, OsR498G0409308100.01, OsR498G0612031200.01, OsR498G0613081200.01, OsR498G0511158800.01, OsR498G0100215700.01, OsR498G1221029500.01, OsR498G0612527300.01, OsR498G0102486500.01, OsR498G0409536100.01, OsR498G0305448700.01, OsR498G0713565400.01, OsR498G0816489400.01, OsR498G0102074300.01, OsR498G0917211200.01

Peroxisome (16):
OsR498G0511395300.01 OsR498G0204383000.01 OsR498G0816598300.01 OsR498G0714737100.01 OsR498G0713533300.01 OsR498G1018869300.01 OsR498G0917083100.01 OsR498G0202873500.01 OsR498G0203320200.01 OsR498G0510250400.01 OsR498G0409471300.01 OsR498G0816398500.01 OsR498G0509558300.01 OsR498G0409325500.01 OsR498G0204464200.01 OsR498G0100025600.01

Nucleus (70):
OsR498G0815585300.01, OsR498G0305742000.01, OsR498G1120311600.01, OsR498G0612887300.01, OsR498G0305619800.01, OsR498G1018901300.01, OsR498G1119370400.01, OsR498G0204545100.01, OsR498G0100563300.01, OsR498G0307397600.01, OsR498G0306564400.01, OsR498G0714037500.01, OsR498G0100952700.01, OsR498G0203791300.01, OsR498G0305306100.01, OsR498G0100352500.01, OsR498G1120626700.01, OsR498G0305487700.01, OsR498G0307103200.01, OsR498G0714744100.01, OsR498G0102367000.01, OsR498G0305944600.01, OsR498G0714619800.01, OsR498G0613270500.01, OsR498G1018165700.01,
OsR498G0100883700.01, OsR498G0100494600.01, OsR498G0101522700.01, OsR498G0100663000.01, OsR498G0714996200.01, OsR498G0306876300.01, OsR498G0409250300.01, OsR498G0409539700.01, OsR498G0102581400.01, OsR498G0917960700.01, OsR498G0202950300.01, OsR498G0714982600.01, OsR498G0815303600.01, OsR498G0101558200.01, OsR498G0511273100.01, OsR498G0510597400.01, OsR498G0511384000.01, OsR498G0203174000.01, OsR498G0917594200.01, OsR498G0101984100.01, OsR498G0101004300.01, OsR498G0612085000.01, OsR498G0511197000.01, OsR498G0101603500.01, OsR498G1220875600.01,
OsR498G0816520400.01, OsR498G0510613500.01, OsR498G0305741800.01, OsR498G0715013100.01, OsR498G1221009500.01, OsR498G0307008600.01, OsR498G0612219700.01, OsR498G0204842400.01, OsR498G0509769800.01, OsR498G1018166100.01, OsR498G0307176700.01, OsR498G1221009900.01, OsR498G0305747000.01, OsR498G0510602300.01, OsR498G0408169100.01, OsR498G1221903700.01, OsR498G1120756600.01, OsR498G0100204100.01, OsR498G1018903900.01, OsR498G0204746200.01

Plasmodesmata intercellular trafficking (3):
OsR498G0305700600.01, OsR498G0612148900.01, OsR498G0917678700.01

MapMan bin: Protein translocation
Identifier: 23
Child terms with annotated genes: Protein translocation > chloroplast (42); Protein translocation > mitochondrion (34); Protein translocation > endoplasmic reticulum (20); Protein translocation > peroxisome (16); Protein translocation > nucleus (70); Protein translocation > plasmodesmata intercellular trafficking (3)
